Amino acids and related molecules in Arthrobacter alpinus R3 8
Subsystem of EMBL GEMs Arthrobacter alpinus R3 8, a genome-scale metabolic model of Arthrobacter alpinus R3 8. It holds 7 reactions and 4 genes.
The model file names no subsystems; reactions are grouped by the subsystem or pathway that their identifiers have in BiGG, VMH, KEGG or MetaCyc, so a group may be only a fragment of its pathway.

reaction | equation | compartment | EC | gene rule | PMID
ACODA_1: Acetylornithine deacetylase | N2-Acetyl-L-ornithine + H2O → Acetate + L Ornithine | cytosol | 3.5.1.14, 3.5.1.16 | WP_062006600.1 | -
OCBT_1: Ornithine carbamoyltransferase | Carbamoyl phosphate + L Ornithine ⇌ L-Citrulline + H+ + Phosphate | cytosol | 2.1.3.3 | - | -
IZPN_1: Imidazolonepropionase | H2O + 4-Imidazolone-5-propanoate → N-Formimidoyl-L-glutamate | cytosol | 3.5.2, 3.5.2.7 | WP_062005673.1 | -
SHSL3: O succinylhomoserine lyase  methanethiol | O-Succinyl-L-homoserine + Methanethiol → H+ + L-Methionine + Succinate | cytosol | 4.2.99.9 | - | -
METSR_S2: L methionine S oxide reductase  H2O2 | Hydrogen peroxide + L-Methionine → H2O + L Methionine S oxide | cytosol | - | WP_062006958.1 | -
METSR_S1: L methionine S oxide reductase  trdrd | Reduced thioredoxin + L Methionine S oxide → H2O + L-Methionine + Oxidized thioredoxin | cytosol | 1.8.4.13, 1.8.4.14 | WP_062006958.1 | -
TRPAS1: Tryptophanase  L cysteine | L-Cysteine + H2O → H+ + Hydrogen sulfide + Ammonium + Pyruvate | cytosol | 4.4.1.1, 4.4.1.28, 4.4.1.8 | WP_062009140.1 | -

Genes: WP_062006600.1, WP_062005673.1, WP_062006958.1, WP_062009140.1